Lysine degradation - Loigolactobacillus backii
KEGG pathway lbt00310
Organism: Loigolactobacillus backii (Prokaryotes > Bacteria > Bacilli > Loigolactobacillus)
Genes are placed on KEGG's reference pathway by orthology. The organism may not use every step.
Class: Metabolism > Amino acid metabolism

## Reactions
  5-Oxopentanoate <=> Glutarate. 5-Oxopentanoate + NAD+ + H2O <=> Glutarate + NADH + H+ (R02401, EC 1.2.1.20). Catalysed by succinate-semialdehyde dehydrogenase / glutarate-semialdehyde dehydrogenase: AYR52_07410, AYR52_03250.
  Enzyme N6-(dihydrolipoyl)lysine => Enzyme N6-(lipoyl)lysine. Enzyme N6-(dihydrolipoyl)lysine + NAD+ <=> Enzyme N6-(lipoyl)lysine + NADH + H+ (R07618, EC 1.8.1.4). Catalysed by dihydrolipoyl dehydrogenase: AYR52_10640.
